Target: Ythdf2
Organism: Rattus norvegicus (translated from human by orthology)
Identifier: A0A8I6ABJ9

Regulation collected from pathway and interaction resources:
Mapk1 acts on Ythdf2 [PhosphoSite; PMID 33420027]
Signalling regulators without a cited paper, each acts on Ythdf2: Mapk3 [PhosphoSite]